One subsystem of EMBL GEMs Ahrensia kielensis DSM 5890, a genome-scale metabolic model of Ahrensia kielensis DSM 5890: 3 reactions and 2 genes.
The model file names no subsystems; reactions are grouped by the subsystem or pathway that their identifiers have in BiGG, VMH, KEGG or MetaCyc, so a group may be only a fragment of its pathway.

1. L-2,3,4,5-tetrahydrodipicolinate N2-acetyltransferase, EC 2.3.1.89
   Acetyl-CoA + H2O + 2,3,4,5-Tetrahydrodipicolinate → CoA + N-Acetyl-L-2-amino-6-oxopimelate  (cytosol)
   Genes: WP_018688791.1

2. E N-acetyl-L,L-diaminopimelate aminotransferase, EC 2.6.1.-
   L-Glutamate + N-Acetyl-L-2-amino-6-oxopimelate ⇌ 2-Oxoglutarate + N6-Acetyl-LL-2,6-diaminoheptanedioate  (cytosol)
   Genes: WP_018688754.1

3. N-acetyl-L,L-diaminopimelate deacetylase, EC 3.5.1.47
   H2O + N6-Acetyl-LL-2,6-diaminoheptanedioate ⇌ LL-2,6-Diaminoheptanedioate + Acetate  (cytosol)

Subsystem: Lysine biosynthesis